One subsystem of AGORA2 Enterococcus gilvus ATCC BAA 350, a genome-scale metabolic model of Enterococcus gilvus ATCC BAA 350, version 2.01: 5 reactions and 5 genes.

reaction | equation | compartment | EC | gene rule | PMID
Ferroxidase | 4 Fe2+ + 4 H+ + O2 => 4 Fe3+ + 2 H2O | cytosol | 1.16.3.1 | UKC_RS05300 | -
GTP diphosphokinase | ATP + GTP => AMP + Guanosine 3-diphosphate 5-triphosphate + H+ | cytosol | 2.7.6.5 | UKC_RS06910 or UKC_RS15525 | -
5-Nucleotidase (dTMP) | H2O + NMN => phosphate + N-Ribosylnicotinamide | cytosol | 3.1.3.35, 3.1.3.5, 3.1.3.89 | UKC_RS17575 | -
Riboflavin Kinase | ATP + Riboflavin => ADP + FMN + H+ | cytosol | 2.7.1.26 | UKC_RS10440 and UKC_RS10440 | -
FMN Adenylyltransferase | ATP + FMN + H+ => FAD + Diphosphate | cytosol | 2.7.7.2 | UKC_RS10440 and UKC_RS10440 | -

Subsystem: Vitamin B2 metabolism